MapMan bin: Protein biosynthesis > organelle machinery > plastidial ribosome > small ribosomal subunit proteome > component psRPS4
Species: Arabidopsis thaliana
Database: MapMan bin assignment (PLAZA 5.0)
Identifier: 17.7.2.2.4
Parent bin: Protein biosynthesis > organelle machinery > plastidial ribosome > small ribosomal subunit proteome

Genes assigned to this bin (1):
- rps4 (ribosomal protein S4)
